Organism: Linum usitatissimum
Source: PlantRegMap

Targets with a motif in a conserved element (283):
Lus10002212.g, Lus10041746.g, Lus10027766.g, Lus10004238.g, Lus10016574.g, Lus10018432.g, Lus10040783.g, Lus10015865.g, Lus10012808.g, Lus10034322.g, Lus10038866.g, Lus10011817.g, Lus10039697.g, Lus10014423.g, Lus10010274.g, Lus10028471.g, Lus10000708.g, Lus10033727.g, Lus10026493.g, Lus10039715.g, Lus10039553.g, Lus10025243.g, Lus10022418.g, Lus10025058.g, Lus10015834.g,
Lus10032430.g, Lus10021033.g, Lus10021180.g, Lus10012458.g, Lus10002752.g, Lus10012033.g, Lus10019659.g, Lus10000829.g, Lus10021623.g, Lus10005171.g, Lus10018268.g, Lus10022632.g, Lus10022319.g, Lus10016872.g, Lus10014879.g, Lus10028261.g, Lus10018385.g, Lus10027498.g, Lus10001369.g, Lus10021964.g, Lus10010943.g, Lus10037167.g, Lus10020607.g, Lus10018887.g, Lus10002024.g,
Lus10020137.g, Lus10041945.g, Lus10026504.g, Lus10038561.g, Lus10028266.g, Lus10023044.g, Lus10025798.g, Lus10007640.g, Lus10007637.g, Lus10006710.g, Lus10002383.g, Lus10005067.g, Lus10012086.g, Lus10031735.g, Lus10016846.g, Lus10003619.g, Lus10016740.g, Lus10014103.g, Lus10026505.g, Lus10005419.g, Lus10023761.g, Lus10021438.g, Lus10024373.g, Lus10005628.g, Lus10018142.g,
Lus10028972.g, Lus10029678.g, Lus10015583.g, Lus10012191.g, Lus10013778.g, Lus10007544.g, Lus10015980.g, Lus10029569.g, Lus10005388.g, Lus10016966.g, Lus10028493.g, Lus10041347.g, Lus10019455.g, Lus10018636.g, Lus10023562.g, Lus10024566.g, Lus10042461.g, Lus10014456.g, Lus10025502.g, Lus10018067.g, Lus10008177.g, Lus10040391.g, Lus10004866.g, Lus10016575.g, Lus10015238.g,
Lus10013904.g, Lus10003944.g, Lus10030840.g, Lus10040223.g, Lus10007319.g, Lus10021408.g, Lus10016336.g, Lus10020228.g, Lus10036649.g, Lus10036968.g, Lus10009717.g, Lus10042109.g, Lus10019934.g, Lus10006977.g, Lus10026458.g, Lus10002025.g, Lus10039295.g, Lus10012294.g, Lus10040448.g, Lus10023820.g, Lus10040198.g, Lus10039683.g, Lus10004670.g, Lus10003623.g, Lus10010509.g,
Lus10017790.g, Lus10040657.g, Lus10037493.g, Lus10023001.g, Lus10010200.g, Lus10036337.g, Lus10017317.g, Lus10009876.g, Lus10021963.g, Lus10027816.g, Lus10017306.g, Lus10001120.g, Lus10018623.g, Lus10015070.g, Lus10028544.g, Lus10005947.g, Lus10036636.g, Lus10010828.g, Lus10004284.g, Lus10035819.g, Lus10026698.g, Lus10013488.g, Lus10003145.g, Lus10038485.g, Lus10036855.g,
Lus10007955.g, Lus10009204.g, Lus10019902.g, Lus10022293.g, Lus10041346.g, Lus10019793.g, Lus10023573.g, Lus10017341.g, Lus10004390.g, Lus10023644.g, Lus10033636.g, Lus10007801.g, Lus10009152.g, Lus10000722.g, Lus10034461.g, Lus10003477.g, Lus10026888.g, Lus10004155.g, Lus10029576.g, Lus10037372.g, Lus10023938.g, Lus10007976.g, Lus10034487.g, Lus10006563.g, Lus10013001.g,
Lus10011285.g, Lus10022222.g, Lus10018769.g, Lus10023509.g, Lus10015058.g, Lus10019493.g, Lus10031366.g, Lus10028289.g, Lus10003046.g, Lus10033665.g, Lus10029263.g, Lus10014869.g, Lus10004814.g, Lus10003211.g, Lus10014061.g, Lus10015462.g, Lus10021518.g, Lus10007138.g, Lus10027786.g, Lus10024357.g, Lus10011416.g, Lus10032481.g, Lus10023043.g, Lus10029448.g, Lus10029099.g,
Lus10037340.g, Lus10014135.g, Lus10000723.g, Lus10012448.g, Lus10038065.g, Lus10043139.g, Lus10020502.g, Lus10004617.g, Lus10014026.g, Lus10026205.g, Lus10022085.g, Lus10039253.g, Lus10020622.g, Lus10017708.g, Lus10029163.g, Lus10007888.g, Lus10016127.g, Lus10013200.g, Lus10028050.g, Lus10020661.g, Lus10026855.g, Lus10030241.g, Lus10014831.g, Lus10022764.g, Lus10016630.g,
Lus10027521.g, Lus10013310.g, Lus10018831.g, Lus10042623.g, Lus10031488.g, Lus10004182.g, Lus10019093.g, Lus10009172.g, Lus10008237.g, Lus10007399.g, Lus10005044.g, Lus10039156.g, Lus10042398.g, Lus10007314.g, Lus10029657.g, Lus10037371.g, Lus10037116.g, Lus10015982.g, Lus10040228.g, Lus10013219.g, Lus10028580.g, Lus10026907.g, Lus10041256.g, Lus10007627.g, Lus10009877.g,
Lus10025270.g, Lus10012922.g, Lus10016156.g, Lus10025007.g, Lus10021032.g, Lus10030441.g, Lus10021622.g, Lus10007791.g, Lus10010272.g, Lus10039304.g, Lus10042083.g, Lus10027728.g, Lus10037459.g, Lus10033735.g, Lus10029270.g, Lus10012962.g, Lus10010878.g, Lus10030738.g, Lus10011797.g, Lus10025673.g, Lus10021731.g, Lus10036250.g, Lus10034045.g, Lus10018885.g, Lus10003330.g,
Lus10035006.g, Lus10026817.g, Lus10038089.g, Lus10023819.g, Lus10041395.g, Lus10042061.g, Lus10042698.g, Lus10021044.g

Regulon: Lus10005146.g targets
